Organism: Pseudorhodobacter antarcticus. Proteins placed by automatic annotation (unreviewed entries).

Sub-pathway: L-valine from pyruvate
Step 1 of 4: acetolactate synthase (EC 2.2.1.6). Genes: SAMN05216227_100772 (A0A1H8DNM7), SAMN05216227_100773 (A0A1H8DPQ1)
  2 pyruvate + H(+) = (2S)-2-acetolactate + CO2 [RHEA:25249]
Step 2 of 4: ketol-acid reductoisomerase (NADP(+)) (EC 1.1.1.86); ketol-acid reductoisomerase [NAD(P)(+)] (EC 1.1.1.383). Genes: ilvC (SAMN05216227_100249, A0A1H8AXU6)
  (2R)-2,3-dihydroxy-3-methylbutanoate + NADP(+) = (2S)-2-acetolactate + NADPH + H(+) [RHEA:22068]
  (2R,3R)-2,3-dihydroxy-3-methylpentanoate + NADP(+) = (S)-2-ethyl-2-hydroxy-3-oxobutanoate + NADPH + H(+) [RHEA:13493]
Step 3 of 4: dihydroxy-acid dehydratase (EC 4.2.1.9). Genes: ilvD (SAMN05216227_1001147, A0A1H8AHU7)
  (2R,3R)-2,3-dihydroxy-3-methylpentanoate = (S)-3-methyl-2-oxopentanoate + H2O [RHEA:27694]
  (2R)-2,3-dihydroxy-3-methylbutanoate = 3-methyl-2-oxobutanoate + H2O [RHEA:24809]
Step 4 of 4: branched-chain-amino-acid transaminase (EC 2.6.1.42). Genes: ilvE (SAMN05216227_100810, A0A1H8DZY0)
  L-isoleucine + 2-oxoglutarate = (S)-3-methyl-2-oxopentanoate + L-glutamate [RHEA:24801]
  L-valine + 2-oxoglutarate = 3-methyl-2-oxobutanoate + L-glutamate [RHEA:24813]
  L-leucine + 2-oxoglutarate = 4-methyl-2-oxopentanoate + L-glutamate [RHEA:18321]

Pathway: L-valine biosynthesis (amino-acid biosynthesis) in Pseudorhodobacter antarcticus.
